Organism: Algibacter lectus. Proteins placed by automatic annotation (unreviewed entries).

Sub-pathway: GDP-L-fucose from GDP-alpha-D-mannose
Step 2 of 2: GDP-L-fucose synthase (EC 1.1.1.271). Genes: fcl (DFQ06_3224, A0A4R8M5P8), fcl (DFQ06_2280, A0A4R8MA05)
  GDP-beta-L-fucose + NADP(+) = GDP-4-dehydro-alpha-D-rhamnose + NADPH + H(+) [RHEA:18885]

Pathway: GDP-L-fucose biosynthesis via de novo pathway (nucleotide-sugar biosynthesis) in Algibacter lectus.
